Organism: Zea mays
Source: MapMan bin assignment (PLAZA 5.0)

MuvB/DREAM regulatory complexes (21):
LOC100192057, LOC100217142, LOC100272339, LOC100272535, LOC100273419, LOC100278236, LOC100279729, LOC100283679, LOC100285220, LOC100285276, LOC100304343, LOC100381595, LOC100383020, LOC100383445, LOC103634898, LOC103636175, LOC103636625, LOC103648671, Zm00001eb121680, Zm00001eb292470, Zm00001eb389000

Key regulator (4):
- LOC541651 (ZmRB)
- LOC100217179 (uncharacterized LOC100217179)
- LOC541652 (Retinoblastoma-related protein 2)
- LOC732723 (retinoblastoma-related 3)

Transcription factor (4):
- LOC100381405 (uncharacterized LOC100381405)
- LOC103627702 (E2F transcription factor-like E2FE)
- LOC103629955 (E2F transcription factor-like E2FE)
- Zm00001eb379690

Regulatory kinase (1):
- LOC541768 (uncharacterized LOC541768)

Regulatory factor (3):
LOC103650468, LOC103643714, LOC103640570

Regulatory helicase (1):
- LOC100286037 (regulator of telomere elongation helicase 1)

MapMan bin: Cell cycle organisation > cell cycle control > regulation
Identifier: 13.1.2
Parent bin: Cell cycle organisation > cell cycle control
Child terms with annotated genes: Cell cycle organisation > cell cycle control > regulation > MuvB/DREAM regulatory complexes (21); Cell cycle organisation > cell cycle control > regulation > key regulator (RBR) (4); Cell cycle organisation > cell cycle control > regulation > transcription factor (DEL) (4); Cell cycle organisation > cell cycle control > regulation > regulatory kinase (WEE1) (1); Cell cycle organisation > cell cycle control > regulation > regulatory factor (FBL17) (3); Cell cycle organisation > cell cycle control > regulation > regulatory helicase (RTEL) (1)
